# Biosynthesis of vancomycin group antibiotics - Oceanidesulfovibrio marinus
KEGG pathway dms01055
Organism: Oceanidesulfovibrio marinus (Prokaryotes > Bacteria > Thermodesulfobacteriota > Oceanidesulfovibrio)
Derived from the reference map by orthology, which does not show that the pathway is active here.
Class: Metabolism > Metabolism of terpenoids and polyketides

## Reactions
dTDP-glucose => dTDP-4-oxo-6-deoxy-D-glucose. dTDP-glucose <=> dTDP-4-oxo-6-deoxy-D-glucose + H2O (R06513, EC 4.2.1.46). Catalysed by dTDP-glucose 4,6-dehydratase: rfbB (E8L03_00145), E8L03_01280.
(S)-4-Hydroxymandelate => 4-Hydroxyphenylglyoxylate. (S)-4-Hydroxymandelate + Oxygen <=> 4-Hydroxyphenylglyoxylate + Hydrogen peroxide (R06633, EC 1.1.3.46). Catalysed by 4-hydroxymandelate oxidase: E8L03_10940.
